B4GALT3: predicted functional interactions
Reactome functional interaction network. Organism: Homo sapiens.

B4GALT3 has a predicted functional interaction (classifier score) with B4GALT1 (0.89), B4GALT2 (0.92), B4GALT5 (0.89), MAN1A1 (0.91).